Organism: Mus musculus (translated from human by orthology)
Evidence: text mining, prediction, high-throughput screens or automatic expansion of pathway diagrams; not curated as such by hand

Text-mined or predicted regulation:
1. Transcription factors without a cited paper, each regulates transcription of [this gene product]: Cebpa, Ets1, Foxa1, Gata3, Hnf4a, Spi1 [PAZAR, DoRothEA confidence D]; Six5, Usf1 [ENCODE-proximal]

Target: Klhl28
Identifier: Q9CR40
Protein name: Kelch-like protein 28